Pathway: pantothenic acid metabolic pathway
Species: Ictidomys tridecemlineatus
Database: Rat Genome Database Pathway Ontology annotations
Description: Those metabolic reactions involved in the synthesis, utilization and/or degradation of pantothenic acid or panthothenate, also known as vitamin B5 - a water-soluble vitamin. Vitamin B5 is the precursor to coenzyme A (CoA) which in turn, plays an essential role in fatty acids and pyruvate metabolism.
Identifier: PW:0000167
Parent terms: is a metabolic pathway of cofactors, vitamins, nutrients
Evidence codes: ISO sequence orthology

Genes annotated directly: ISO from SMPDB (6):
Coasy, Enpp1, LOC110598451, Pank1, Ppcs, Vnn1
